Organism: Buttiauxella izardii. Proteins placed by automatic annotation (unreviewed entries).

Sub-pathway: L-cysteine from L-serine
Step 1 of 2: serine O-acetyltransferase (EC 2.3.1.30). Genes: D6029_08705 (A0A3A5K077)
  L-serine + acetyl-CoA = O-acetyl-L-serine + CoA [RHEA:24560]
Step 2 of 2: cysteine synthase (EC 2.5.1.47). Genes: cysK (D6029_17190, A0A3A5JNM7), cysM (D6029_17155, A0A3A5JUK5)
  O-acetyl-L-serine + hydrogen sulfide = L-cysteine + acetate [RHEA:14829]

Pathway: L-cysteine biosynthesis (amino-acid biosynthesis) in Buttiauxella izardii.
